# N-Glycan biosynthesis - Bufo gargarizans (Asiatic toad)
KEGG pathway bgar00510
Organism: Bufo gargarizans (Asiatic toad) (Eukaryotes > Animals > Amphibians > Anura)
The steps and any description are KEGG's general ones. This genome's genes are matched to them by orthology.
Class: Metabolism > Glycan biosynthesis and metabolism

N-glycans or asparagine-linked glycans are major constituents of glycoproteins in eukaryotes. N-glycans are covalently attached to asparagine with the consensus sequence of Asn-X-Ser/Thr by an N-glycosidic bond, GlcNAc b1- Asn. Biosynthesis of N-glycans begins on the cytoplasmic face of the ER membrane with the transferase reaction of UDP-GlcNAc and the lipid-like precursor P-Dol (dolichol phosphate) to generate GlcNAc a1- PP-Dol. After sequential addition of monosaccharides by ALG glycosyltransferases, the N-glycan precursor is attached by the OST (oligosaccharyltransferase) complex to the polypeptide chain that is being synthesized and translocated through the ER membrane. The protein-bound N-glycan precursor is subsequently trimmed, extended, and modified in the ER and Golgi by a complex series of reactions catalyzed by membrane-bound glycosidases and glycosyltransferases. N-glycans thus synthesized are classified into three types: high-mannose type, complex type, and hybrid type. Defects in N-glycan biosynthesis lead to a variety of human diseases known as congenital disorders of glycosylation.

N-glycan precursor biosynthesis (module M00055, complete in this genome):
1) Dolichyl phosphate => N-Acetyl-D-glucosaminyldiphosphodolichol. UDP-N-acetyl-alpha-D-glucosamine + Dolichyl phosphate <=> UMP + N-Acetyl-D-glucosaminyldiphosphodolichol (R05969, EC 2.7.8.15). Catalysed by UDP-N-acetylglucosamine--dolichyl-phosphate N-acetylglucosaminephosphotransferase: DPAGT1 (122927005).
2) N-Acetyl-D-glucosaminyldiphosphodolichol => N,N'-Chitobiosyldiphosphodolichol. UDP-N-acetyl-D-glucosamine + N-Acetyl-D-glucosaminyldiphosphodolichol <=> UDP + N,N'-Chitobiosyldiphosphodolichol (R05970, EC 2.4.1.141). Catalysed by beta-1,4-N-acetylglucosaminyltransferase: 122946199; beta-1,4-N-acetylglucosaminyltransferase: ALG14 (122944050).
3) N,N'-Chitobiosyldiphosphodolichol => (GlcNAc)2 (Man)1 (PP-Dol)1. GDP-D-mannose + N,N'-Chitobiosyldiphosphodolichol <=> GDP + G00003 (R05972, EC 2.4.1.142). Catalysed by beta-1,4-mannosyltransferase: ALG1 (122945852).
4) (GlcNAc)2 (Man)1 (PP-Dol)1 => (GlcNAc)2 (Man)2 (PP-Dol)1. GDP-D-mannose + G00003 <=> GDP + G00004 (R05973, EC 2.4.1.132). Catalysed by alpha-1,3/alpha-1,6-mannosyltransferase: ALG2 (122938450).
5) (GlcNAc)2 (Man)2 (PP-Dol)1 => (GlcNAc)2 (Man)3 (PP-Dol)1. GDP-D-mannose + G00004 <=> GDP + G00005 (R06238, EC 2.4.1.257). Catalysed by alpha-1,3/alpha-1,6-mannosyltransferase: ALG2.
6) (GlcNAc)2 (Man)3 (PP-Dol)1 => (GlcNAc)2 (Man)4 (PP-Dol)1. G00005 + GDP-D-mannose <=> G10526 + GDP (R06127, EC 2.4.1.131). Catalysed by alpha-1,2-mannosyltransferase: ALG11 (122931946).
7) (GlcNAc)2 (Man)4 (PP-Dol)1 => (GlcNAc)2 (Man)5 (PP-Dol)1. G10526 + GDP-D-mannose <=> G00006 + GDP (R06128, EC 2.4.1.131). Catalysed by alpha-1,2-mannosyltransferase: ALG11.
8) (GlcNAc)2 (Man)5 (PP-Dol)1 => (GlcNAc)2 (Man)6 (PP-Dol)1. Dolichyl phosphate D-mannose + G00006 <=> Dolichyl phosphate + G10595 (R06258, EC 2.4.1.258). Catalysed by alpha-1,3-mannosyltransferase: ALG3 (122933737), 122934427.
9) (GlcNAc)2 (Man)6 (PP-Dol)1 => (GlcNAc)2 (Man)7 (PP-Dol)1. Dolichyl phosphate D-mannose + G10595 <=> Dolichyl phosphate + G10596 (R06259, EC 2.4.1.259). Catalysed by alpha-1,2-mannosyltransferase: ALG9 (122928951).
10) (GlcNAc)2 (Man)7 (PP-Dol)1 => (GlcNAc)2 (Man)8 (PP-Dol)1. Dolichyl phosphate D-mannose + G10596 <=> Dolichyl phosphate + G10597 (R06260, EC 2.4.1.260). Catalysed by alpha-1,6-mannosyltransferase: ALG12 (122927909).
11) (GlcNAc)2 (Man)8 (PP-Dol)1 => (GlcNAc)2 (Man)9 (PP-Dol)1. Dolichyl phosphate D-mannose + G10597 <=> Dolichyl phosphate + G00007 (R06261, EC 2.4.1.261). Catalysed by alpha-1,2-mannosyltransferase: ALG9.
12) From the substrate of step 1: Dolichyl phosphate => Dolichyl beta-D-glucosyl phosphate. UDP-glucose + Dolichyl phosphate <=> UDP + Dolichyl beta-D-glucosyl phosphate (R01005, EC 2.4.1.117). Catalysed by dolichyl-phosphate beta-glucosyltransferase: ALG5 (122931237).
13) Dolichyl beta-D-glucosyl phosphate + (GlcNAc)2 (Man)9 (PP-Dol)1 => (Glc)1 (GlcNAc)2 (Man)9 (PP-Dol)1. Dolichyl D-glucosyl phosphate + G00007 <=> Dolichyl phosphate + G10598 (R06262, EC 2.4.1.267). Catalysed by alpha-1,3-glucosyltransferase: ALG6 (122943605).
14) (Glc)1 (GlcNAc)2 (Man)9 (PP-Dol)1 => (Glc)2 (GlcNAc)2 (Man)9 (PP-Dol)1. Dolichyl D-glucosyl phosphate + G10598 <=> Dolichyl phosphate + G10599 (R06263, EC 2.4.1.265). Catalysed by alpha-1,3-glucosyltransferase: ALG8 (122931188).
15) (Glc)2 (GlcNAc)2 (Man)9 (PP-Dol)1 => (Glc)3 (GlcNAc)2 (Man)9 (PP-Dol)1. Dolichyl D-glucosyl phosphate + G10599 <=> Dolichyl phosphate + G00008 (R06264, EC 2.4.1.256). Catalysed by alpha-1,2-glucosyltransferase: 122927895.

N-glycan biosynthesis, complex type (module M00075, complete in this genome):
1) (GlcNAc)3 (Man)5 (Asn)1 => (GlcNAc)3 (Man)3 (Asn)1. G00013 + 2 H2O <=> G00014 + 2 alpha-D-Mannose (R05984, EC 3.2.1.114). Catalysed by alpha-mannosidase II: MAN2A1 (122924645), MAN2A2 (122927556).
2) (GlcNAc)3 (Man)3 (Asn)1 => (GlcNAc)4 (Man)3 (Asn)1. UDP-N-acetyl-D-glucosamine + G00014 <=> UDP + G00015 (R05985, EC 2.4.1.143). Catalysed by alpha-1,6-mannosyl-glycoprotein beta-1,2-N-acetylglucosaminyltransferase: MGAT2 (122921666), 122923967.
3) (GlcNAc)4 (Man)3 (Asn)1 => (GlcNAc)5 (Man)3 (Asn)1. UDP-N-acetyl-D-glucosamine + G00015 <=> UDP + G00019 (R05986, EC 2.4.1.144). Catalysed by beta-1,4-mannosyl-glycoprotein beta-1,4-N-acetylglucosaminyltransferase: MGAT3 (122943367).
4) From the product of step 2: (GlcNAc)4 (Man)3 (Asn)1 => (GlcNAc)5 (Man)3 (Asn)1. UDP-N-acetyl-D-glucosamine + G00015 <=> UDP + G00020 (R05987, EC 2.4.1.145). Catalysed by alpha-1,3-mannosylglycoprotein beta-1,4-N-acetylglucosaminyltransferase A/B: MGAT4B (122928350), MGAT4A (122930901), MGAT4D (122943199).
5) (GlcNAc)5 (Man)3 (Asn)1 => (GlcNAc)6 (Man)3 (Asn)1. UDP-N-acetyl-D-glucosamine + G00020 <=> UDP + G00021 (R05991, EC 2.4.1.155). Catalysed by alpha-1,3(6)-mannosylglycoprotein beta-1,6-N-acetyl-glucosaminyltransferase: MGAT5 (122944471); mannosyl alpha-1,6-glycoprotein beta-1,6-N-acetyl-glucosaminyltransferase, isozyme B: MGAT5B (122941298).
6) (GlcNAc)6 (Man)3 (Asn)1 => (GlcNAc)7 (Man)3 (Asn)1. UDP-N-acetyl-D-glucosamine + G00021 <=> UDP + G00022 (R05992, EC 2.4.1.201). Catalysed by alpha-1,3-mannosylglycoprotein beta-1,4-N-acetylglucosaminyltransferase C: 122920881, MGAT4C (122925844).
7) From the product of step 2: (GlcNAc)4 (Man)3 (Asn)1 => Core fucose. GDP-L-fucose + G00015 <=> GDP + Core fucose (R05988, EC 2.4.1.68). Catalysed by glycoprotein 6-alpha-L-fucosyltransferase: FUT8 (122922039).
8) Core fucose => (Gal)2 (GlcNAc)4 (LFuc)1 (Man)3 (Asn)1. 2 UDP-D-galactose + Core fucose <=> 2 UDP + G00017 (R05989, EC 2.4.1.38). Catalysed by beta-1,4-galactosyltransferase 1: B4GALT1 (122927900), 122928504; beta-1,4-galactosyltransferase 2: B4GALT2 (122923553); beta-1,4-galactosyltransferase 3: 122923865, 122928965, 122930596, 122930605, 122932313, 122932314.
9) (Gal)2 (GlcNAc)4 (LFuc)1 (Man)3 (Asn)1 => DS 3. 2 CMP-N-acetylneuraminate + G00017 <=> 2 CMP + DS 3 (R05990, EC 2.4.3.1). Catalysed by beta-galactoside alpha-2,6-sialyltransferase (sialyltransferase 1): 122934932, 122935669, 122935754.

N-glycan precursor trimming (module M00073, partly present):
1) (Glc)3 (GlcNAc)2 (Man)9 (Asn)1 => (Glc)2 (GlcNAc)2 (Man)9 (Asn)1. Reaction R05979. No gene is listed for this step.
2) (Glc)2 (GlcNAc)2 (Man)9 (Asn)1 => (Glc)1 (GlcNAc)2 (Man)9 (Asn)1. H2O + G00171 <=> D-Glucose + G00010 (R05980, EC 3.2.1.207). Catalysed by mannosyl-oligosaccharide alpha-1,3-glucosidase: GANAB (122920186).
3) (Glc)1 (GlcNAc)2 (Man)9 (Asn)1 => (GlcNAc)2 (Man)9 (Asn)1. H2O + G00010 <=> D-Glucose + G00011 (R05981, EC 3.2.1.207). Catalysed by mannosyl-oligosaccharide alpha-1,3-glucosidase: GANAB.
4) (GlcNAc)2 (Man)9 (Asn)1 => (GlcNAc)2 (Man)8 (Asn)1. H2O + G00011 <=> D-Mannose + G10694 (R06722, EC 3.2.1.209). Catalysed by endoplasmic reticulum Man9GlcNAc2 1,2-alpha-mannosidase: 122919491, 122946129.
5) (GlcNAc)2 (Man)8 (Asn)1 => (GlcNAc)2 (Man)5 (Asn)1. G10694 + 3 H2O <=> G00012 + 3 D-Mannose (R12479, EC 3.2.1.113). Catalysed by mannosyl-oligosaccharide alpha-1,2-mannosidase: MAN1A2 (122930722), 122931860, MAN1A1 (122935640).

Further reactions:
(Glc)3 (GlcNAc)2 (Man)9 (PP-Dol)1 + Protein asparagine => Dolichyl diphosphate + (Glc)3 (GlcNAc)2 (Man)9 (Asn)1. Protein asparagine + G00008 <=> Dolichyl diphosphate + G00009 (R05976, EC 2.4.99.18). Catalysed by dolichyl-diphosphooligosaccharide---protein glycosyltransferase: STT3A (122928782), STT3B (122938147); dolichyl-diphosphooligosaccharide---protein glycosyltransferase subunit 1 (ribophorin I): RPN1 (122943663); dolichyl-diphosphooligosaccharide---protein glycosyltransferase subunit 2 (ribophorin II): RPN2 (122940307), 122940779; dolichyl-diphosphooligosaccharide---protein glycosyltransferase subunit DAD1/OST2: DAD1 (122923676); dolichyl-diphosphooligosaccharide---protein glycosyltransferase subunit DDOST/WBP1: DDOST (122929037); dolichyl-diphosphooligosaccharide---protein glycosyltransferase subunit MAGT1/TUSC3: TUSC3 (122939677), MAGT1 (122945975); oligosaccharyltransferase complex subunit OSTC: OSTC (122943878); transmembrane protein 258: TMEM258 (122920856).
Dolichol => Dolichyl phosphate. CTP + Dolichol <=> CDP + Dolichyl phosphate (R01018, EC 2.7.1.108). Catalysed by dolichol kinase: DOLK (122946272).
GDP-mannose + Dolichyl phosphate => Dolichyl phosphate D-mannose. GDP-mannose + Dolichyl phosphate <=> GDP + Dolichyl phosphate D-mannose (R01009, EC 2.4.1.83). Catalysed by dolichol-phosphate mannosyltransferase: DPM1 (122941838); dolichol phosphate-mannose biosynthesis regulatory protein: DPM2 (122946335).
(GlcNAc)2 (Man)5 (Asn)1 => (GlcNAc)3 (Man)5 (Asn)1. UDP-N-acetyl-D-glucosamine + G00012 <=> UDP + G00013 (R05983, EC 2.4.1.101). Catalysed by alpha-1,3-mannosyl-glycoprotein beta-1,2-N-acetylglucosaminyltransferase: MGAT1 (122946063).
Dolichyl diphosphate => Dolichyl phosphate. Dolichyl diphosphate + H2O <=> Dolichyl phosphate + Orthophosphate (R01004, EC 3.6.1.43). Catalysed by dolichyldiphosphatase: DOLPP1 (122946518).
Polyprenol => Dolichol. Dolichol + NADP+ <=> Polyprenol + NADPH + H+ (R12299, EC 1.3.1.94). Catalysed by 3-oxo-5-alpha-steroid 4-dehydrogenase 3 / polyprenol reductase: SRD5A3 (122941791).
Polyprenol => ditrans,polycis-Polyprenal. Polyprenol + NAD+ <=> ditrans,polycis-Polyprenal + NADH + H+ (R13402, EC 1.1.1.441). Catalysed by polyprenol dehydrogenase [NAD(P)H]: DHRSX (122930552).
ditrans,polycis-Polyprenal => Dolichal. Dolichal + NADP+ <=> ditrans,polycis-Polyprenal + NADPH + H+ (R13444, EC 1.3.1.94). Catalysed by 3-oxo-5-alpha-steroid 4-dehydrogenase 3 / polyprenol reductase: SRD5A3.
Dolichal => Dolichol. Dolichol + NADP+ <=> Dolichal + NADPH + H+ (R13403, EC 1.1.1.441). Catalysed by polyprenol dehydrogenase [NAD(P)H]: DHRSX.

Interactions and regulation (reference wiring, genes placed by orthology):
Key: -> activation, -| inhibition, => induced expression, =| repressed expression, --- binding, -+- dissociation, ..> indirect effect, -/- lost interaction, ... state change.
122919491 [MAN1B]/122946129 [MAN1B] is linked to MAN1A2/MAN1A1/122931860 [MAN1A_C] (relation type not given)
MAN1A2/MAN1A1/122931860 [MAN1A_C] is linked to MGAT1 (relation type not given)

Other genes on the map:
ST6GAL2 (122932146): beta-galactoside alpha-2,6-sialyltransferase 2 [K00779; EC 2.4.3.1]

Compounds on the reference map, across all species:
GDP-mannose; Dolichyl phosphate; Dolichol; Dolichyl diphosphate; Dolichyl beta-D-glucosyl phosphate; Protein asparagine; Dolichyl phosphate D-mannose; Polyprenol; ditrans,polycis-Polyprenal; Dolichal; N-Acetyl-D-glucosaminyldiphosphodolichol; N,N'-Chitobiosyldiphosphodolichol; (GlcNAc)2 (Man)1 (PP-Dol)1; (GlcNAc)2 (Man)2 (PP-Dol)1; (GlcNAc)2 (Man)3 (PP-Dol)1; (GlcNAc)2 (Man)5 (PP-Dol)1; (GlcNAc)2 (Man)9 (PP-Dol)1; (Glc)3 (GlcNAc)2 (Man)9 (PP-Dol)1; (Glc)3 (GlcNAc)2 (Man)9 (Asn)1; (Glc)1 (GlcNAc)2 (Man)9 (Asn)1; (GlcNAc)2 (Man)9 (Asn)1; (GlcNAc)2 (Man)5 (Asn)1; (GlcNAc)3 (Man)5 (Asn)1; (GlcNAc)3 (Man)3 (Asn)1; (GlcNAc)4 (Man)3 (Asn)1; Core fucose; (Gal)2 (GlcNAc)4 (LFuc)1 (Man)3 (Asn)1; DS 3; (GlcNAc)5 (Man)3 (Asn)1; (GlcNAc)5 (Man)3 (Asn)1; (GlcNAc)6 (Man)3 (Asn)1; (GlcNAc)7 (Man)3 (Asn)1; (Glc)2 (GlcNAc)2 (Man)9 (Asn)1; (GlcNAc)2 (Man)4 (PP-Dol)1; (GlcNAc)2 (Man)6 (PP-Dol)1; (GlcNAc)2 (Man)7 (PP-Dol)1; (GlcNAc)2 (Man)8 (PP-Dol)1; (Glc)1 (GlcNAc)2 (Man)9 (PP-Dol)1; (Glc)2 (GlcNAc)2 (Man)9 (PP-Dol)1; (GlcNAc)2 (Man)8 (Asn)1

Modules complete in this genome:
N-glycan precursor biosynthesis (M00055)
N-glycosylation by oligosaccharyltransferase (M00072)
N-glycan biosynthesis, complex type (M00075)

Related pathways:
Fructose and mannose metabolism; Other glycan degradation; Various types of N-glycan biosynthesis; Mannose type O-glycan biosynthesis; Amino sugar and nucleotide sugar metabolism; Glycosaminoglycan biosynthesis - keratan sulfate; Glycosylphosphatidylinositol (GPI)-anchor biosynthesis; Terpenoid backbone biosynthesis
